Glutathione metabolism in unclassified Christensenellaceae-Catabacteriaceae (metagenomic species pangenome msp_0622)
Subsystem of Gut microbiome atlas model msp_0622, a genome-scale metabolic model of unclassified Christensenellaceae-Catabacteriaceae (metagenomic species pangenome msp_0622). It holds 3 reactions.
The model file names no subsystems; reactions are grouped by the subsystem or pathway that their identifiers have in BiGG, VMH, KEGG or MetaCyc, so a group may be only a fragment of its pathway.

1. 5-Oxoproline amidohydrolase (ATP-hydrolysing), EC 3.5.2.9
   2 H2O + ATP + 5-Oxoproline → ADP + Phosphate + L-Glutamate + H+  (cytosol)

2. glutathione hydralase (periplasmic), EC 2.3.2.2, 3.4.11.4
   H2O + GSH ⇌ L-Glutamate + Cys-Gly  (cytosol)

3. membrane alanyl aminopeptidase, EC 3.4.11.2, 3.4.11.1, 3.4.11.23, 3.4.13.3
   H2O + Cys-Gly ⇌ Glycine + L-Cysteine  (cytosol)